Pathway: Base excision repair - Clostridium isatidis
KEGG pathway cia03410
Organism: Clostridium isatidis (Prokaryotes > Bacteria > Clostridia > Clostridium)
Projected from a reference pathway through KEGG orthologs, so not all of it need apply to this organism.
Class: Genetic Information Processing > Replication and repair

[Genes]
  BEN51_01845: 8-oxoguanine DNA glycosylase [K03660; EC 3.2.2.-, 4.2.99.18]
  BEN51_07945: endonuclease III [K10773; EC 3.2.2.-, 4.2.99.18]
  BEN51_12750: uracil-DNA glycosylase [K03648; EC 3.2.2.27]
  BEN51_03335: 3-methyladenine DNA glycosylase [K03652; EC 3.2.2.21]
  BEN51_12045: DNA-3-methyladenine glycosylase [K01246; EC 3.2.2.20]
  BEN51_12310: exodeoxyribonuclease III [K01142; EC 3.1.11.2]
  BEN51_08740: endonuclease IV [K01151; EC 3.1.21.2]
  BEN51_03115: DNA polymerase I [K02335; EC 2.7.7.7]
  BEN51_06530: single-stranded-DNA-specific exonuclease RecJ [K07462; EC 3.1.-.-]
  BEN51_02205: DNA ligase (NAD(+)) LigA [K01972; EC 6.5.1.2]
